Homologous recombination - Formica exsecta (narrow-headed ant)
KEGG pathway fex03440
Organism: Formica exsecta (narrow-headed ant) (Eukaryotes > Animals > Insects > Hymenoptera)
Derived from the reference map by orthology, which does not show that the pathway is active here.
Class: Genetic Information Processing > Replication and repair

[Interactions and regulation (reference wiring, genes placed by orthology)]
  tefu phosphorylates 115234942 [BRCA1].
  115234942 [BRCA1] binds 115238449 [BRIP1], 115235274 [BARD1] and 115235500 [RBBP8].
  115234942 [BRCA1] is linked to 115239795 [BRCA2] and Sem1 (relation type not given).
  115235500 [RBBP8] binds mre11.
  115238449 [BRIP1] binds mus101.
  115239795 [BRCA2] binds Sem1.
  115237227 [BABAM] binds 115243722 [BRE] and 115245433 [BRCC3].

[Genes]
  mtSSB (115235063): single-stranded DNA-binding protein, mitochondrial [K03111]
  mre11 (115243024): double-strand break repair protein MRE11 [K10865]
  nbs (115233122): nibrin isoform X1 [K10867]
  tefu (115241246): serine-protein kinase ATM [K04728; EC 2.7.11.1]
  115234942: breast cancer type 1 susceptibility protein homolog isoform X1 [K10605; EC 2.3.2.27]
  115235274: BRCA1-associated RING domain protein 1-like isoform X1 [K10683]
  115238449: Fanconi anemia group J protein-like isoform X1 [K15362; EC 5.6.2.3]
  mus101 (115242300): DNA topoisomerase 2-binding protein 1-A isoform X1 [K10728]
  115237227: BRISC and BRCA1-A complex member 1-like [K20776]
  115243722: BRISC and BRCA1-A complex member 2-like [K12173]
  115245433: lys-63-specific deubiquitinase BRCC36 [K11864; EC 3.4.19.-]
  115239795: breast cancer type 2 susceptibility protein homolog isoform X1 [K08775]
  Sem1 (115241576): 26S proteasome complex subunit SEM1 [K10881]
  115240395: replication protein A 70 kDa DNA-binding subunit-like [K07466]
  115245982: replication protein A 70 kDa DNA-binding subunit-like isoform X1 [K07466]
  RPA2 (115243481): replication protein A 32 kDa subunit [K10739]
  115236850: uncharacterized protein LOC115236850 [K10740]
  spn-A (115235895): DNA repair protein RAD51 homolog 1 [K04482]
  115234443: DNA repair protein RAD52 homolog isoform X1 [K10873]
  Rad51D (115242324): DNA repair protein RAD51 homolog 4 [K10871]
  Xrcc2 (115236887): DNA repair protein XRCC2 [K10879]
  okr (115240621): DNA repair and recombination protein RAD54-like [K10875; EC 5.6.2.-]
  115235145: DNA repair and recombination protein RAD54B-like isoform X1 [K10877; EC 5.6.2.-]
  DNApol-delta (115246110): DNA polymerase delta catalytic subunit [K02327; EC 2.7.7.7]
  115235699: DNA polymerase delta small subunit-like [K02328]
  115235912: DNA polymerase delta subunit 2-like isoform X1 [K02328]
  115238039: DNA polymerase delta subunit 3-like [K03504]
  115245150: DNA polymerase delta subunit 3-like [K03504]
  Blm (115238392): Bloom syndrome protein homolog isoform X1 [K10901; EC 5.6.2.4]
  Top3alpha (115235952): DNA topoisomerase 3-alpha [K03165; EC 5.6.2.1]
  Top3beta (115245963): DNA topoisomerase 3-beta-1 [K03165; EC 5.6.2.1]
  mus81 (115243721): LOW QUALITY PROTEIN: crossover junction endonuclease MUS81 [K08991; EC 3.1.22.-]
  mms4 (115240645): crossover junction endonuclease EME1 [K10882; EC 3.1.22.-]
  115235500: uncharacterized protein LOC115235500 [K20773; EC 3.1.-.-]
